# Fluorobenzoate degradation - Paenalcaligenes hominis
KEGG pathway phn00364
Organism: Paenalcaligenes hominis (Prokaryotes > Bacteria > Betaproteobacteria > Paenalcaligenes)
Projected from a reference pathway through KEGG orthologs, so not all of it need apply to this organism.
Class: Metabolism > Xenobiotics biodegradation and metabolism

Reactions:
  2-Fluorobenzoate => 2-Fluorocyclohexadiene-cis,cis-1,2-diol-1-carboxylate. 2-Fluorobenzoate + NADH + H+ + Oxygen <=> 2-Fluorocyclohexadiene-cis,cis-1,2-diol-1-carboxylate + NAD+ (R08100, EC 1.14.12.10). Catalysed by benzoate/toluate 1,2-dioxygenase subunit beta: PAEH1_10150.
  2-Fluorobenzoate => 6-Fluorocyclohexadiene-cis,cis-1,2-diol-1-carboxylate. 2-Fluorobenzoate + NADH + H+ + Oxygen <=> 6-Fluorocyclohexadiene-cis,cis-1,2-diol-1-carboxylate + NAD+ (R08101, EC 1.14.12.10). Catalysed by benzoate/toluate 1,2-dioxygenase subunit beta: PAEH1_10150.
  5-Fluoromuconolactone => 2-Maleylacetate. 5-Fluoromuconolactone + H2O <=> 2-Maleylacetate + Hydrofluoric acid (R08120, EC 3.1.1.45). Catalysed by carboxymethylenebutenolidase: PAEH1_09965.
  4-Fluoromuconolactone => 2-Maleylacetate. 4-Fluoromuconolactone + H2O <=> 2-Maleylacetate + Hydrofluoric acid (R08121, EC 3.1.1.45). Catalysed by carboxymethylenebutenolidase: PAEH1_09965.
  3-Fluorobenzoate => 3-Fluorocyclohexadiene-cis,cis-1,2-diol-1-carboxylate. 3-Fluorobenzoate + NADH + Oxygen + H+ <=> 3-Fluorocyclohexadiene-cis,cis-1,2-diol-1-carboxylate + NAD+ (R08108, EC 1.14.12.10). Catalysed by benzoate/toluate 1,2-dioxygenase subunit beta: PAEH1_10150.
  3-Fluorobenzoate => 5-Fluorocyclohexadiene-cis,cis-1,2-diol-1-carboxylate. 3-Fluorobenzoate + NADH + H+ + Oxygen <=> 5-Fluorocyclohexadiene-cis,cis-1,2-diol-1-carboxylate + NAD+ (R08109, EC 1.14.12.10). Catalysed by benzoate/toluate 1,2-dioxygenase subunit beta: PAEH1_10150.
  4-Fluorobenzoate => 4-Fluorocyclohexadiene-cis,cis-1,2-diol-1-carboxylate. 4-Fluorobenzoate + NADH + H+ + Oxygen <=> 4-Fluorocyclohexadiene-cis,cis-1,2-diol-1-carboxylate + NAD+ (R08110, EC 1.14.12.10). Catalysed by benzoate/toluate 1,2-dioxygenase subunit beta: PAEH1_10150.
